# Gfral
Organism: Mus musculus (translated from human by orthology)
Evidence: text mining, prediction, high-throughput screens or automatic expansion of pathway diagrams; not curated as such by hand
Identifier: Q6SJE0
Protein name: GDNF family receptor alpha-like

Text-mined or predicted regulation:
Transcription factors without a cited paper, each regulates transcription of Gfral: Foxa1, Gata3 [PAZAR, DoRothEA confidence D]